Organism: Oryza alta
Source: MapMan bin assignment (PLAZA 5.0)

Factor (2):
GWHGAZTO002576 GWHGAZTO055024

Factor (2):
GWHGAZTO044542, GWHGAZTO092050

Factor (1):
GWHGAZTO083632

Stabilizing factor (2):
GWHGAZTO011096, GWHGAZTO063026

Factor (5):
GWHGAZTO038315, GWHGAZTO081579, GWHGAZTO087079, GWHGAZTO009535, GWHGAZTO061832

Factor (2):
GWHGAZTO052591, GWHGAZTO094511

Chaperone-like factor (2):
GWHGAZTO051769, GWHGAZTO098172

Factor (2):
GWHGAZTO032500, GWHGAZTO081551

Factor (4):
GWHGAZTO021966, GWHGAZTO000332, GWHGAZTO079744, GWHGAZTO079745

PsbA-translation activator (4):
GWHGAZTO016485, GWHGAZTO068157, GWHGAZTO073461, GWHGAZTO089158

Factor (2):
GWHGAZTO016367, GWHGAZTO068097

PsbJ/psbN-translation activator (1):
GWHGAZTO066310

Thioredoxin (6):
GWHGAZTO071388, GWHGAZTO030612, GWHGAZTO019720, GWHGAZTO080267, GWHGAZTO029631, GWHGAZTO014361

LHCII-stabilizing factor (2):
GWHGAZTO016375, GWHGAZTO068135

Membrane fusion protein (2):
GWHGAZTO006401, GWHGAZTO058738

Thylakoid biogenesis factor (2):
GWHGAZTO069652 GWHGAZTO018064

Protein-folding catalyst (2):
GWHGAZTO043901, GWHGAZTO091443

Factor (2):
GWHGAZTO016290, GWHGAZTO068022

Factor (2):
GWHGAZTO036548, GWHGAZTO085443

Factor (1):
GWHGAZTO073266

Factor (2):
GWHGAZTO038771, GWHGAZTO087451

HCF244-OHP factor complex (7):
GWHGAZTO096292, GWHGAZTO082798, GWHGAZTO033799, GWHGAZTO049720, GWHGAZTO055969, GWHGAZTO003602, GWHGAZTO066827

Regulatory protein (3):
GWHGAZTO074060, GWHGAZTO023894, GWHGAZTO074062

Regulatory protein (2):
GWHGAZTO006859, GWHGAZTO059188

MapMan bin: Photosynthesis > photophosphorylation > photosystem II > assembly
Identifier: 1.1.1.3
Parent bin: Photosynthesis > photophosphorylation > photosystem II
Child terms with annotated genes: Photosynthesis > photophosphorylation > photosystem II > assembly > assembly factor (LPA1) (2); Photosynthesis > photophosphorylation > photosystem II > assembly > assembly factor (Psb29) (2); Photosynthesis > photophosphorylation > photosystem II > assembly > assembly factor (Psb32) (1); Photosynthesis > photophosphorylation > photosystem II > assembly > stabilizing factor (Psb33) (2); Photosynthesis > photophosphorylation > photosystem II > assembly > assembly factor (PAM68) (5); Photosynthesis > photophosphorylation > photosystem II > assembly > assembly factor (RBD1) (2); Photosynthesis > photophosphorylation > photosystem II > assembly > chaperone-like assembly factor (SCO2/CYO1) (2); Photosynthesis > photophosphorylation > photosystem II > assembly > assembly factor (TerC) (2); Photosynthesis > photophosphorylation > photosystem II > assembly > assembly factor (LTO1) (4); Photosynthesis > photophosphorylation > photosystem II > assembly > psbA-translation activator (HCF173) (4); Photosynthesis > photophosphorylation > photosystem II > assembly > assembly factor (LPA2) (2); Photosynthesis > photophosphorylation > photosystem II > assembly > psbJ/psbN-translation activator (LPE1) (1); Photosynthesis > photophosphorylation > photosystem II > assembly > thioredoxin (TRX-M) (6); Photosynthesis > photophosphorylation > photosystem II > assembly > LHCII-stabilizing factor  (SEP3) (2); Photosynthesis > photophosphorylation > photosystem II > assembly > membrane fusion protein (VIPP) (2); Photosynthesis > photophosphorylation > photosystem II > assembly > thylakoid biogenesis factor (CPSFL1) (2); Photosynthesis > photophosphorylation > photosystem II > assembly > protein-folding catalyst (FKBP20-2) (2); Photosynthesis > photophosphorylation > photosystem II > assembly > assembly factor (LPA3) (2); Photosynthesis > photophosphorylation > photosystem II > assembly > assembly factor (HCF106) (2); Photosynthesis > photophosphorylation > photosystem II > assembly > assembly factor (HCF136) (1); Photosynthesis > photophosphorylation > photosystem II > assembly > assembly factor (HCF243) (2); Photosynthesis > photophosphorylation > photosystem II > assembly > HCF244-OHP assembly factor complex (7); Photosynthesis > photophosphorylation > photosystem II > assembly > regulatory protein (Psb27) (3); Photosynthesis > photophosphorylation > photosystem II > assembly > regulatory protein (Psb28) (2)
